Lipoate biosynthesis in Dokdonia 4H-3-7-5

Genome GCF_000212355.1 (Bacteroidota); 2 of 3 orthologous groups present.

- LipA, Lipoate synthase (COG0320; EC 2.8.1.8): KRODI_RS08890 (WP_013751267.1, 291 aa)
- LipB, Lipoate-protein ligase B (COG0321; EC 2.3.1.181): KRODI_RS08190 (WP_013751131.1, 241 aa)
Not found in this genome: LplA (COG0095)
